Organism: Callithrix jacchus

Receptors in cell-cell communication lists:
[this ligand]: listed by ConnectomeDB2025; inferred from the human pair; PMID 18227064
PTPRD: listed by ConnectomeDB2025; inferred from the human pair; PMID 27225731
PTPRF: listed by ConnectomeDB2025; inferred from the human pair; PMID 27225731
PTPRS: listed by ConnectomeDB2025; inferred from the human pair; PMID 27225731

Ligand: LRFN5